N(7)-methylguanine-tRNA biosynthesis in Mycolicibacterium elephantis DSM 44368

Class: tRNA modification. Proteins placed by automatic annotation (unreviewed entries).

Member: tRNA (guanine(46)-N(7))-methyltransferase (EC 2.1.1.33). Genes: trmB (MELE44368_05810, A0A439DN99)
  guanosine(46) in tRNA + S-adenosyl-L-methionine = N(7)-methylguanosine(46) in tRNA + S-adenosyl-L-homocysteine [RHEA:42708]
